# Citrate cycle (TCA cycle) - Paenilisteria newyorkensis
KEGG pathway lnw00020
Organism: Paenilisteria newyorkensis (Prokaryotes > Bacteria > Bacilli > Paenilisteria)
Genes are placed on KEGG's reference pathway by orthology. The organism may not use every step.
Class: Metabolism > Carbohydrate metabolism

## Citrate cycle, first carbon oxidation, oxaloacetate => 2-oxoglutarate (module M00010, complete in this genome)
Step 1: Oxaloacetate + Acetyl-CoA <=> Citrate. Citrate + CoA <=> Acetyl-CoA + H2O + Oxaloacetate (R00351, EC 2.3.3.5). Catalysed by 2-methylcitrate synthase: citZ (OTR81_11845).
Step 2: Citrate <=> Isocitrate. Citrate <=> cis-Aconitate + H2O (R01325, EC 4.2.1.3). Catalysed by aconitate hydratase A / 2-methylisocitrate dehydratase: acnA (OTR81_13310). Then: Isocitrate <=> cis-Aconitate + H2O (R01900, EC 4.2.1.3). Catalysed by aconitate hydratase A / 2-methylisocitrate dehydratase: acnA. Alternatively: Citrate <=> Isocitrate (R01324, EC 4.2.1.3). Catalysed by aconitate hydratase A / 2-methylisocitrate dehydratase: acnA.
Step 3: Isocitrate => 2-Oxoglutarate. Isocitrate + NADP+ <=> Oxalosuccinate + NADPH + H+ (R01899, EC 1.1.1.42). Catalysed by isocitrate dehydrogenase: icd (OTR81_11850). Then: Oxalosuccinate <=> 2-Oxoglutarate + CO2 (R00268, EC 1.1.1.42). Catalysed by isocitrate dehydrogenase: icd. Alternatively: Isocitrate + NADP+ <=> 2-Oxoglutarate + CO2 + NADPH + H+ (R00267, EC 1.1.1.42). Catalysed by isocitrate dehydrogenase: icd.

## Pyruvate oxidation, pyruvate => acetyl-CoA (module M00307, complete in this genome)
Step 1: Pyruvate + Thiamin diphosphate => 2-(alpha-Hydroxyethyl)thiamine diphosphate. Pyruvate + Thiamin diphosphate <=> 2-(alpha-Hydroxyethyl)thiamine diphosphate + CO2 (R00014, EC 1.2.4.1). Catalysed by pyruvate dehydrogenase E1 component subunit alpha: pdhA (OTR81_10030); pyruvate dehydrogenase E1 component subunit beta: OTR81_10035.
Step 2: 2-(alpha-Hydroxyethyl)thiamine diphosphate + Enzyme N6-(lipoyl)lysine <=> [Dihydrolipoyllysine-residue acetyltransferase] S-acetyldihydrolipoyllysine + Thiamin diphosphate (R03270, EC 1.2.4.1). Catalysed by pyruvate dehydrogenase E1 component subunit alpha: pdhA; pyruvate dehydrogenase E1 component subunit beta: OTR81_10035.
Step 3: [Dihydrolipoyllysine-residue acetyltransferase] S-acetyldihydrolipoyllysine <=> Acetyl-CoA + Enzyme N6-(dihydrolipoyl)lysine. Acetyl-CoA + Enzyme N6-(dihydrolipoyl)lysine <=> CoA + [Dihydrolipoyllysine-residue acetyltransferase] S-acetyldihydrolipoyllysine (R02569, EC 2.3.1.12). Catalysed by pyruvate dehydrogenase E2 component (dihydrolipoyllysine-residue acetyltransferase): OTR81_10040.
  Alternative to steps 1-3: Pyruvate => Acetyl-CoA. Pyruvate + CoA + NAD+ <=> Acetyl-CoA + CO2 + NADH + H+ (R00209, EC 1.2.1.104). Catalysed by pyruvate dehydrogenase E1 component subunit alpha: pdhA; pyruvate dehydrogenase E1 component subunit beta: OTR81_10035; dihydrolipoyl dehydrogenase: lpdA (OTR81_10045), lpdA (OTR81_12950); pyruvate dehydrogenase E2 component (dihydrolipoyllysine-residue acetyltransferase): OTR81_10040.
Step 4: Enzyme N6-(dihydrolipoyl)lysine <=> Enzyme N6-(lipoyl)lysine. Enzyme N6-(dihydrolipoyl)lysine + NAD+ <=> Enzyme N6-(lipoyl)lysine + NADH + H+ (R07618, EC 1.8.1.4). Catalysed by dihydrolipoyl dehydrogenase: lpdA.

## Further reactions
  Fumarate <=> (S)-Malate. (S)-Malate <=> Fumarate + H2O (R01082, EC 4.2.1.2). Catalysed by fumarate hydratase, class II: fumC (OTR81_08525).
  Pyruvate => Oxaloacetate. ATP + Pyruvate + HCO3- <=> ADP + Orthophosphate + Oxaloacetate (R00344, EC 6.4.1.1). Catalysed by pyruvate carboxylase: pyc (OTR81_10155).

## Modules complete in this genome
  Citrate cycle, first carbon oxidation, oxaloacetate => 2-oxoglutarate (M00010)
  Pyruvate oxidation, pyruvate => acetyl-CoA (M00307)
